L-methionine biosynthesis via salvage pathway in Alkalibacterium gilvum

Class: Amino-acid biosynthesis. Proteins placed by automatic annotation (unreviewed entries).

Sub-pathway: S-methyl-5-thio-alpha-D-ribose 1-phosphate from S-methyl-5'-thioadenosine (hydrolase route)
Step 1 of 2: adenosylhomocysteine nucleosidase (EC 3.2.2.9); methylthioadenosine nucleosidase (EC 3.2.2.16). Genes: mtnN (SAMN04488113_12337, A0A1H6TU67)
  S-methyl-5'-thioadenosine + H2O = 5-(methylsulfanyl)-D-ribose + adenine [RHEA:13617]
  S-adenosyl-L-homocysteine + H2O = S-(5-deoxy-D-ribos-5-yl)-L-homocysteine + adenine [RHEA:17805]
  5'-deoxyadenosine + H2O = 5-deoxy-D-ribose + adenine [RHEA:29859]
